LPS lipid A biosynthesis in Schwartzia succinivorans DSM 10502

Class: Bacterial outer membrane biogenesis. Proteins placed by automatic annotation (unreviewed entries).

Member: UDP-N-acetylglucosamine diphosphorylase (EC 2.7.7.23); glucosamine-1-phosphate N-acetyltransferase (EC 2.3.1.157). Genes: glmU (SAMN02745190_00594, A0A1M4UBG7)
  N-acetyl-alpha-D-glucosamine 1-phosphate + UTP + H(+) = UDP-N-acetyl-alpha-D-glucosamine + diphosphate [RHEA:13509]
  alpha-D-glucosamine 1-phosphate + acetyl-CoA = N-acetyl-alpha-D-glucosamine 1-phosphate + CoA + H(+) [RHEA:13725]
Member: UDP-3-O-(3-hydroxymyristoyl)glucosamine N-acyltransferase (EC 2.3.1.191). Genes: lpxD (SAMN02745190_00087, A0A1M4SCP9)
  a UDP-3-O-[(3R)-3-hydroxyacyl]-alpha-D-glucosamine + a (3R)-hydroxyacyl-[ACP] = a UDP-2-N,3-O-bis[(3R)-3-hydroxyacyl]-alpha-D-glucosamine + holo-[ACP] + H(+) [RHEA:53836]
